Pathway: Ubiquinone and other terpenoid-quinone biosynthesis - Bifidobacterium subtile
KEGG pathway bsue00130
Organism: Bifidobacterium subtile (Prokaryotes > Bacteria > Actinomycetota > Bifidobacterium)
Derived from the reference map by orthology, which does not show that the pathway is active here.
Class: Metabolism > Metabolism of cofactors and vitamins

Reactions
1,4-Dihydroxy-2-naphthoate + all-trans-Polyprenyl diphosphate => Demethylmenaquinol. all-trans-Polyprenyl diphosphate + 1,4-Dihydroxy-2-naphthoate <=> Demethylmenaquinol + Diphosphate + CO2 (R10757, EC 2.5.1.74). Catalysed by 1,4-dihydroxy-2-naphthoate polyprenyltransferase: menA (BS3272_08240).
Phylloquinone => Phylloquinol. Phylloquinone + NADH + H+ <=> Phylloquinol + NAD+ (R03816, EC 1.6.5.2). Catalysed by NAD(P)H dehydrogenase (quinone): BS3272_02115.
Menaquinone => Menaquinol. Menaquinone + H+ + NADH <=> Menaquinol + NAD+ (R02964, EC 1.6.5.2). Catalysed by NAD(P)H dehydrogenase (quinone): BS3272_02115.
